Pathway: Two-component system - Paenibacillus polygoni
KEGG pathway ppog02020
Organism: Paenibacillus polygoni (Prokaryotes > Bacteria > Bacilli > Paenibacillus)
Projected from a reference pathway through KEGG orthologs, so not all of it need apply to this organism.
Class: Environmental Information Processing > Signal transduction

[Interactions and regulation (reference wiring, genes placed by orthology)]
  Orthophosphate is linked to QPK24_07695 [phoR] (relation type not given).
  QPK24_07695 [phoR] activates QPK24_07700 [phoB1]/QPK24_22215 [phoB1] by phosphorylation.
  QPK24_07700 [phoB1]/QPK24_22215 [phoB1] induces expression of QPK24_05895 [ALP].
  QPK24_21730 [degS] activates QPK24_21725 [degU] by phosphorylation.
  Bacitracin/Ramoplanin A2/Vancomycin is linked to QPK24_07320 [liaS]/QPK24_20215 [liaS] (relation type not given).
  QPK24_07320 [liaS]/QPK24_20215 [liaS] activates QPK24_07325 [liaR]/QPK24_20210 [liaR] by phosphorylation.
  QPK24_07325 [liaR]/QPK24_20210 [liaR] induces expression of QPK24_07320 [liaS]/QPK24_20215 [liaS] and QPK24_07325 [liaR]/QPK24_20210 [liaR].
  QPK24_03960 [desK] activates QPK24_03965 [desR] by phosphorylation.
  QPK24_03965 [desR] induces expression of QPK24_03955 [FAD6].
  Oxygen is linked to QPK24_16415 [resE] (relation type not given).
  QPK24_16415 [resE] activates QPK24_16420 [resD] by phosphorylation.
  QPK24_16420 [resD] induces expression of QPK24_19965 [COX15].
  walK activates yycF by phosphorylation.
  yycF induces expression of QPK24_03535 [sacB].
  Oxygen is linked to QPK24_01705 [nreB]/QPK24_06140 [nreB] (relation type not given).
  QPK24_01705 [nreB]/QPK24_06140 [nreB] activates QPK24_01710 [nreC]/QPK24_06145 [nreC] by phosphorylation.
  QPK24_01710 [nreC]/QPK24_06145 [nreC] induces expression of QPK24_01715 [nreA]/QPK24_06150 [nreA], QPK24_01705 [nreB]/QPK24_06140 [nreB], QPK24_01710 [nreC]/QPK24_06145 [nreC], QPK24_06165 [narG], narH, narJ and narI.
  Bacitracin is linked to QPK24_22975 [bceS] (relation type not given).
  QPK24_22975 [bceS] activates QPK24_22970 [bceR] by phosphorylation.
  QPK24_22970 [bceR] induces expression of QPK24_22980 [bceA] and QPK24_22985 [bceB].
  The complex of QPK24_09035 [cheA] + QPK24_01515 [mcp] group (QPK24_01515 [mcp], QPK24_03720 [mcp], QPK24_05055 [mcp], QPK24_13985 [mcp], QPK24_18760 [mcp], QPK24_23155 [mcp]) + QPK24_09040 [cheW] activates QPK24_08985 [cheY] and QPK24_09030 [cheB] by phosphorylation.
  QPK24_09030 [cheB] inhibits QPK24_01515 [mcp] group by demethylation.
  QPK24_16250 [cheR]/QPK24_20485 [cheR] activates QPK24_01515 [mcp] group by methylation.
  QPK24_22760 [arlS] activates QPK24_22765 [arlR] by phosphorylation.
  QPK24_04770 [kinB]/QPK24_23075 [kinB] activates QPK24_00595 [spo0F] by phosphorylation.
  QPK24_15830 [kinA] activates QPK24_00595 [spo0F] by phosphorylation.
  Pyruvate activates QPK24_01270 [pyrS].
  QPK24_01270 [pyrS] activates QPK24_01275 [pyrR] by phosphorylation.
  QPK24_01275 [pyrR] induces expression of QPK24_01280 [oxlT]/QPK24_13665 [oxlT].
  QPK24_00895 [yesM] group (QPK24_00895 [yesM], QPK24_01585 [yesM], QPK24_01920 [yesM], QPK24_06870 [yesM], QPK24_12760 [yesM], QPK24_12985 [yesM], QPK24_13300 [yesM], QPK24_13975 [yesM], QPK24_16905 [yesM], QPK24_18455 [yesM], QPK24_20680 [yesM], QPK24_23130 [yesM]) activates QPK24_00890 [yesN] group (QPK24_00890 [yesN], QPK24_01580 [yesN], QPK24_01915 [yesN], QPK24_03525 [yesN], QPK24_06665 [yesN], QPK24_06865 [yesN], QPK24_08420 [yesN], QPK24_09415 [yesN], QPK24_12765 [yesN], QPK24_12980 [yesN], QPK24_13295 [yesN], QPK24_13970 [yesN], QPK24_16900 [yesN], QPK24_18450 [yesN], QPK24_19630 [yesN], QPK24_19640 [yesN], QPK24_20675 [yesN]) by phosphorylation.
  flgM inhibits QPK24_09060 [fliA].

[Genes]
  QPK24_07695: ATP-binding protein [K07636; EC 2.7.13.3]
  QPK24_07700: response regulator transcription factor [K07658]
  QPK24_22215: response regulator transcription factor [K07658]
  QPK24_05895: alkaline phosphatase [K01077; EC 3.1.3.1]
  QPK24_02030: phosphate ABC transporter substrate-binding protein PstS family protein [K02040]
  QPK24_21460: trypsin-like peptidase domain-containing protein [K04771; EC 3.4.21.107]
  QPK24_21665: flagellin [K02406]
  QPK24_09060: FliA/WhiG family RNA polymerase sigma factor [K02405]
  motA (QPK24_00480): flagellar motor stator protein MotA [K02556]
  QPK24_21480: flagellar motor protein [K02556]
  QPK24_16415: ATP-binding protein [K07651; EC 2.7.13.3]
  QPK24_16420: response regulator transcription factor [K07775]
  QPK24_19965: COX15/CtaA family protein [K02259; EC 1.17.99.9]
  walK (QPK24_23310): cell wall metabolism sensor histidine kinase WalK [K07652; EC 2.7.13.3]
  yycF (QPK24_23315): response regulator YycF [K07668]
  QPK24_03535: glycoside hydrolase family 68 protein [K00692; EC 2.4.1.10]
  QPK24_07335: response regulator transcription factor [K07669]
  dnaA (QPK24_00005): chromosomal replication initiator protein DnaA [K02313]
  QPK24_22975: sensor histidine kinase [K11629; EC 2.7.13.3]
  QPK24_22970: response regulator transcription factor [K11630]
  QPK24_22980: ABC transporter ATP-binding protein [K11631]
  QPK24_22985: bacitracin ABC transporter permease [K11632]
  QPK24_10215: sensor histidine kinase [K11633; EC 2.7.13.3]
  QPK24_10210: ABC transporter ATP-binding protein [K11635]
  QPK24_10205: ABC transporter permease [K11636]
  QPK24_02405: M15 family metallopeptidase [K07260; EC 3.4.17.14]
  QPK24_06560: VanW family protein [K18346]
  QPK24_22760: HAMP domain-containing sensor histidine kinase [K18940; EC 2.7.13.3]
  QPK24_22765: response regulator transcription factor [K18941]
  QPK24_15830: PAS domain S-box protein [K02491; EC 2.7.13.3]
  QPK24_04770: ATP-binding protein [K07697; EC 2.7.13.3]
  QPK24_23075: ATP-binding protein [K07697; EC 2.7.13.3]
  QPK24_00595: response regulator [K02490]
  spo0A (QPK24_16675): sporulation transcription factor Spo0A [K07699]
  QPK24_08445: NAD-dependent malic enzyme [K00027; EC 1.1.1.38]
  QPK24_01270: sensor histidine kinase [K27884; EC 2.7.13.3]
  QPK24_01275: LytTR family DNA-binding domain-containing protein [K27885]
  QPK24_01280: OFA family MFS transporter [K08177]
  QPK24_13665: OFA family MFS transporter [K08177]
  QPK24_06165: nitrate reductase subunit alpha [K00370; EC 1.7.5.1, 1.7.99.-]
  narH (QPK24_06170): nitrate reductase subunit beta [K00371; EC 1.7.5.1, 1.7.99.-]
  narI (QPK24_06180): respiratory nitrate reductase subunit gamma [K00374; EC 1.7.5.1, 1.7.99.-]
  narJ (QPK24_06175): nitrate reductase molybdenum cofactor assembly chaperone [K00373]
  csrA (QPK24_21670): carbon storage regulator CsrA [K03563]
  QPK24_21730: sensor histidine kinase [K07777; EC 2.7.13.3]
  QPK24_21725: response regulator transcription factor [K07692]
  QPK24_03960: sensor histidine kinase [K07778; EC 2.7.13.3]
  QPK24_03965: response regulator transcription factor [K07693]
  QPK24_03955: fatty acid desaturase [K10255; EC 1.14.19.23, 1.14.19.45]
  QPK24_07320: sensor histidine kinase [K11617; EC 2.7.13.3]
  QPK24_20215: sensor histidine kinase [K11617; EC 2.7.13.3]
  QPK24_07325: response regulator transcription factor [K11618]
  QPK24_20210: response regulator transcription factor [K11618]
  liaF (QPK24_07315): cell wall-active antibiotics response protein LiaF [K11622]
  liaF (QPK24_20220): cell wall-active antibiotics response protein LiaF [K11622]
  QPK24_01705: PAS domain-containing sensor histidine kinase [K07683; EC 2.7.13.3]
  QPK24_06140: histidine kinase [K07683; EC 2.7.13.3]
  QPK24_01710: response regulator transcription factor [K07696]
  QPK24_06145: response regulator transcription factor [K07696]
  QPK24_01715: GAF domain-containing protein [K10851]
  QPK24_06150: hypothetical protein [K10851]
  QPK24_05540: Flp1 family type IVb pilin [K02651]
  QPK24_05525: CpaF family protein [K02283; EC 7.4.2.8]
  QPK24_15525: ATPase, T2SS/T4P/T4SS family [K02283; EC 7.4.2.8]
  QPK24_05530: type II secretion system F family protein [K12510]
  QPK24_05535: type II secretion system F family protein [K12511]
  glnA (QPK24_07355): type I glutamate--ammonia ligase [K01915; EC 6.3.1.2]
  glnA (QPK24_15700): type I glutamate--ammonia ligase [K01915; EC 6.3.1.2]
  QPK24_13835: thiolase family protein [K00626; EC 2.3.1.9]
  QPK24_17610: prepilin-type N-terminal cleavage/methylation domain-containing protein [K02650]
  QPK24_16250: protein-glutamate O-methyltransferase CheR [K00575; EC 2.1.1.80]
  QPK24_20485: protein-glutamate O-methyltransferase CheR [K00575; EC 2.1.1.80]
  QPK24_01515: methyl-accepting chemotaxis protein [K03406]
  QPK24_03720: methyl-accepting chemotaxis protein [K03406]
  QPK24_05055: HAMP domain-containing methyl-accepting chemotaxis protein [K03406]
  QPK24_13985: HAMP domain-containing methyl-accepting chemotaxis protein [K03406]
  QPK24_18760: methyl-accepting chemotaxis protein [K03406]
  QPK24_23155: methyl-accepting chemotaxis protein [K03406]
  QPK24_09040: chemotaxis protein CheW [K03408]
  QPK24_09035: chemotaxis protein CheA [K03407; EC 2.7.13.3]
  QPK24_08985: response regulator [K03413]
  QPK24_09030: chemotaxis protein CheB [K03412; EC 3.1.1.61, 3.5.1.44]
  glsA (QPK24_10575): glutaminase A [K01425; EC 3.5.1.2]
  QPK24_11730: alanine/glycine:cation symporter family protein [K11626]
  QPK24_00895: histidine kinase [K07718; EC 2.7.13.3]
  QPK24_01585: sensor histidine kinase [K07718; EC 2.7.13.3]
  QPK24_01920: sensor histidine kinase [K07718; EC 2.7.13.3]
  QPK24_06870: histidine kinase [K07718; EC 2.7.13.3]
  QPK24_12760: sensor histidine kinase [K07718; EC 2.7.13.3]
  QPK24_12985: sensor histidine kinase [K07718; EC 2.7.13.3]
  QPK24_13300: histidine kinase [K07718; EC 2.7.13.3]
  QPK24_13975: sensor histidine kinase [K07718; EC 2.7.13.3]
  QPK24_16905: sensor histidine kinase [K07718; EC 2.7.13.3]
  QPK24_18455: histidine kinase [K07718; EC 2.7.13.3]
  QPK24_20680: sensor histidine kinase [K07718; EC 2.7.13.3]
  QPK24_23130: sensor histidine kinase [K07718; EC 2.7.13.3]
  QPK24_00890: response regulator [K07720]
  QPK24_01580: response regulator transcription factor [K07720]
  QPK24_01915: response regulator [K07720]
  QPK24_03525: response regulator [K07720]
  QPK24_06665: response regulator [K07720]
  QPK24_06865: response regulator [K07720]
  QPK24_08420: response regulator [K07720]
  QPK24_09415: response regulator [K07720]
  QPK24_12765: AraC family transcriptional regulator [K07720]
  QPK24_12980: response regulator [K07720]
  QPK24_13295: response regulator [K07720]
  QPK24_13970: response regulator [K07720]
  QPK24_16900: response regulator [K07720]
  QPK24_18450: response regulator [K07720]
  QPK24_19630: response regulator [K07720]
  QPK24_19640: response regulator [K07720]
  QPK24_20675: response regulator transcription factor [K07720]
  QPK24_13090: cytochrome ubiquinol oxidase subunit I [K00425; EC 7.1.1.7]
  cydB (QPK24_13085): cytochrome d ubiquinol oxidase subunit II [K00426; EC 7.1.1.7]
  QPK24_11560: hypothetical protein [K25307; EC 3.1.3.48]
  QPK24_15455: low molecular weight protein-tyrosine-phosphatase [K25307; EC 3.1.3.48]
  wecB (QPK24_08760): UDP-N-acetylglucosamine 2-epimerase (non-hydrolyzing) [K01791; EC 5.1.3.14]
  wecB (QPK24_19545): UDP-N-acetylglucosamine 2-epimerase (non-hydrolyzing) [K01791; EC 5.1.3.14]
  wecB (QPK24_21900): UDP-N-acetylglucosamine 2-epimerase (non-hydrolyzing) [K01791; EC 5.1.3.14]
  QPK24_04540: cellulase family glycosylhydrolase [K01179; EC 3.2.1.4]
  QPK24_04545: cellulase family glycosylhydrolase [K01179; EC 3.2.1.4]
  QPK24_09775: glycoside hydrolase family 9 protein [K01179; EC 3.2.1.4]
  QPK24_12780: cellulase family glycosylhydrolase [K01179; EC 3.2.1.4]
  flgM (QPK24_21700): flagellar biosynthesis anti-sigma factor FlgM [K02398]
